Organism: Pandoraea captiosa. Proteins placed by automatic annotation (unreviewed entries).

Sub-pathway: GMP from XMP (L-Gln route)
Step 1 of 1: GMP synthase (glutamine-hydrolyzing) (EC 6.3.5.2). Genes: guaA_1 (PCA31118_03925, A0A5E5AHR7)
  XMP + L-glutamine + ATP + H2O = GMP + L-glutamate + AMP + diphosphate + 2 H(+) [RHEA:11680]

Pathway: GMP biosynthesis (purine metabolism) in Pandoraea captiosa.
